1,4-dihydroxy-2-naphthoate biosynthesis in Actinomadura rubteroloni

Class: Quinol/quinone metabolism. Proteins placed by automatic annotation (unreviewed entries).

Sub-pathway: 1,4-dihydroxy-2-naphthoate from chorismate
Step 2 of 7: 2-succinyl-5-enolpyruvyl-6-hydroxy-3-cyclohexene-1-carboxylic-acid synthase (EC 2.2.1.9). Genes: menD (BTM25_54550, A0A2P4UBT4)
  isochorismate + 2-oxoglutarate + H(+) = 5-enolpyruvoyl-6-hydroxy-2-succinyl-cyclohex-3-ene-1-carboxylate + CO2 [RHEA:25593]
Step 4 of 7: o-succinylbenzoate synthase (EC 4.2.1.113). Genes: ykfB (BTM25_54540, A0A2P4UBT9)
  (1R,6R)-6-hydroxy-2-succinyl-cyclohexa-2,4-diene-1-carboxylate = 2-succinylbenzoate + H2O [RHEA:10196]
Step 6 of 7: 1,4-dihydroxy-2-naphthoyl-CoA synthase (EC 4.1.3.36). Genes: menB (BTM25_54530, A0A2P4UBS4)
  2-succinylbenzoyl-CoA + H(+) = 1,4-dihydroxy-2-naphthoyl-CoA + H2O [RHEA:26562]

Not placed at a step:
Other members. Genes: menC_1 (BTM25_09600, A0A2P4UNG0)
